A KEGG organism pathway
Organism: Mycolicibacterium parafortuitum (Prokaryotes > Bacteria > Actinomycetota > Mycolicibacterium)
Genes are placed on KEGG's reference pathway by orthology. The organism may not use every step.
Only part of this genome's gene assignments is listed here.

Reaction sequence 1:
Step 1: Propanoyl-CoA => (S)-Methylmalonyl-CoA. ATP + Propanoyl-CoA + HCO3- <=> ADP + Orthophosphate + (S)-Methylmalonyl-CoA (R01859, EC 6.4.1.3). Catalysed by acetyl-CoA/propionyl-CoA/long-chain acyl-CoA carboxylase, biotin carboxylase, biotin carboxyl carrier protein: MPNTM1_05519.
Step 2: (S)-Methylmalonyl-CoA <=> (R)-Methylmalonyl-CoA. (R)-Methylmalonyl-CoA <=> (S)-Methylmalonyl-CoA (R02765, EC 5.1.99.1). Catalysed by methylmalonyl-CoA/ethylmalonyl-CoA epimerase: mce (MPNTM1_02903).
Step 3: (R)-Methylmalonyl-CoA <=> Succinyl-CoA (R00833, EC 5.4.99.2). Catalysed by methylmalonyl-CoA mutase: mutA (MPNTM1_04268).

Further reactions:
- L-Leucine <=> 4-Methyl-2-oxopentanoate. L-Leucine + 2-Oxoglutarate <=> 4-Methyl-2-oxopentanoate + L-Glutamate (R01090, EC 2.6.1.42). Catalysed by branched-chain amino acid aminotransferase: ilvE (MPNTM1_03432).
- Enzyme N6-(dihydrolipoyl)lysine => Enzyme N6-(lipoyl)lysine. Enzyme N6-(dihydrolipoyl)lysine + NAD+ <=> Enzyme N6-(lipoyl)lysine + NADH + H+ (R07618, EC 1.8.1.4). Catalysed by dihydrolipoyl dehydrogenase: lpdA (MPNTM1_00599).
- 3-Methylcrotonyl-CoA => 3-Methylglutaconyl-CoA. ATP + 3-Methylcrotonyl-CoA + HCO3- <=> ADP + Orthophosphate + 3-Methylglutaconyl-CoA (R04138, EC 6.4.1.4). Catalysed by 3-methylcrotonyl-CoA carboxylase alpha subunit: MPNTM1_03110.
- 2-Methylbut-2-enoyl-CoA => (2S,3S)-3-Hydroxy-2-methylbutanoyl-CoA. (2S,3S)-3-Hydroxy-2-methylbutanoyl-CoA <=> 2-Methylbut-2-enoyl-CoA + H2O (R04204, EC 4.2.1.17). Catalysed by enoyl-CoA hydratase: MPNTM1_04967.
- Acetyl-CoA <=> Acetoacetyl-CoA. 2 Acetyl-CoA <=> CoA + Acetoacetyl-CoA (R00238, EC 2.3.1.9). Catalysed by acetyl-CoA C-acetyltransferase: MPNTM1_01800, MPNTM1_01995, MPNTM1_02128, MPNTM1_02392, MPNTM1_03879.
- 2-Methylprop-2-enoyl-CoA => (S)-3-Hydroxyisobutyryl-CoA. 2-Methylprop-2-enoyl-CoA + H2O <=> (S)-3-Hydroxyisobutyryl-CoA (R04224, EC 4.2.1.17). Catalysed by enoyl-CoA hydratase: MPNTM1_04967.
- (S)-3-Hydroxyisobutyrate <=> (S)-Methylmalonate semialdehyde. (S)-3-Hydroxyisobutyrate + NAD+ <=> (S)-Methylmalonate semialdehyde + NADH + H+ (R05066, EC 1.1.1.31). Catalysed by 3-hydroxyisobutyrate dehydrogenase: mmsB (MPNTM1_00142), garR (MPNTM1_03538).
- (S)-Methylmalonate semialdehyde => Methylmalonate. (S)-Methylmalonate semialdehyde + NAD+ + H2O <=> Methylmalonate + NADH + H+ (R03869, EC 1.2.1.3). Catalysed by aldehyde dehydrogenase (NAD+): MPNTM1_05113, MPNTM1_05349.
- 3-Methylcrotonyl-CoA <=> 3-Hydroxyisovaleryl-CoA. 3-Hydroxyisovaleryl-CoA <=> 3-Methylcrotonyl-CoA + H2O (R04137, EC 4.2.1.17). Catalysed by enoyl-CoA hydratase: MPNTM1_04967.
- Acetoacetate => Acetoacetyl-CoA. ATP + Acetoacetate + CoA <=> AMP + Diphosphate + Acetoacetyl-CoA (R01357, EC 6.2.1.16). Catalysed by acetoacetyl-CoA synthetase: acsA (MPNTM1_04516).
- L-Valine <=> 3-Methyl-2-oxobutanoic acid. L-Valine + 2-Oxoglutarate <=> 3-Methyl-2-oxobutanoic acid + L-Glutamate (R01214, EC 2.6.1.42). Catalysed by branched-chain amino acid aminotransferase: ilvE.
- 2-Methyl-3-oxopropanoate => Propanoyl-CoA. 2-Methyl-3-oxopropanoate + CoA + NAD+ <=> Propanoyl-CoA + CO2 + NADH + H+ (R00922, EC 1.2.1.27). Catalysed by malonate-semialdehyde dehydrogenase (acetylating) / methylmalonate-semialdehyde dehydrogenase: mmsA_1 (MPNTM1_00140), mmsA_2 (MPNTM1_00874), mmsA_3 (MPNTM1_05386).
- L-Isoleucine <=> (S)-3-Methyl-2-oxopentanoic acid. L-Isoleucine + 2-Oxoglutarate <=> (S)-3-Methyl-2-oxopentanoic acid + L-Glutamate (R02199, EC 2.6.1.42). Catalysed by branched-chain amino acid aminotransferase: ilvE.
- L-3-Aminoisobutanoate <=> (S)-Methylmalonate semialdehyde. L-3-Aminoisobutanoate + 2-Oxoglutarate <=> (S)-Methylmalonate semialdehyde + L-Glutamate (R04188, EC 2.6.1.22). Catalysed by 4-aminobutyrate aminotransferase / (S)-3-amino-2-methylpropionate transaminase / 5-aminovalerate transaminase: gabT_1 (MPNTM1_04443), gabT_2 (MPNTM1_05289).

Name of this pathway: Valine, leucine and isoleucine degradation - Mycolicibacterium parafortuitum
KEGG pathway mpat00280
Class: Metabolism > Amino acid metabolism
